AGORA2 Desulfovibrio desulfuricans subsp desulfuricans DSM 642: Glycerophospholipid metabolism (part 2 of 2)
Organism: Desulfovibrio desulfuricans subsp desulfuricans DSM 642
181 reactions and 22 genes.

reaction | equation | compartment | EC | gene rule | PMID
PSSAAI17: anteisoheptadecanoyl-CDPdiacylglycerol-serine O-phosphatidyltransferase | CDP-1,2-dianteisoheptadecanoylglycerol (14-methyl-hexadecanoyl, anteiso-C17) + L-serine => CMP + proton + Phosphatidylserine (14-methyl-hexadecanoyl, anteiso-C17) | cytosol | 2.7.8.8 | g.207114.CDS.2048 | -
PSDAI17: anteisoheptadecanoyl-phosphatidylserine decarboxylase | proton + Phosphatidylserine (14-methyl-hexadecanoyl, anteiso-C17) => Carbon dioxide + Phosphatidylethanolamine (14-methyl-hexadecanoyl, anteiso-C17) | cytosol | 4.1.1.65 | g.207114.CDS.2858 | -
G3PATI14: isotetradecanoyl-glycerol-3-phosphate O-acyltransferase | Glycerol 3-phosphate + proton + fa1coa,Iso-C14:0 CoA Isotetradecanoyl-CoA => 1-isotetradecanoyl-sn-glycerol 3-phosphate (12-methyl-tridecanoyl, iso-C14) + Coenzyme A | cytosol | 2.3.1.15 | g.207114.CDS.1281 and g.207114.CDS.2106 | -
ACOAAGPATI14: isotetradecanoyl-1-acylglycerol-3-phosphate O-acyltransferase | 1-isotetradecanoyl-sn-glycerol 3-phosphate (12-methyl-tridecanoyl, iso-C14) + fa1coa,Iso-C14:0 CoA Isotetradecanoyl-CoA => Coenzyme A + proton + 1,2-diisotetradecanoyl-sn-glycerol 3-phosphate (12-methyl-tridecanoyl, iso-C14) | cytosol | 2.3.1.51 | g.207114.CDS.2372 or g.207114.CDS.1432 | -
DASYNI14: isotetradecanoyl-phosphatidate cytidylyltransferase | CTP + proton + 1,2-diisotetradecanoyl-sn-glycerol 3-phosphate (12-methyl-tridecanoyl, iso-C14) => CDP-1,2-diisotetradecanoylglycerol (12-methyl-tridecanoyl, iso-C14) + Diphosphate | cytosol | 2.7.7.41 | g.207114.CDS.313 | -
PGSAI14: isotetradecanoyl-CDPdiacylglycerolsn-glycerol-3-phosphate 3-phosphatidyltransferase | CDP-1,2-diisotetradecanoylglycerol (12-methyl-tridecanoyl, iso-C14) + Glycerol 3-phosphate => CMP + proton + Phosphatidylglycerophosphate (12-methyltridecanoyl, iso-C14) | cytosol | 2.7.8.5 | g.207114.CDS.1518 | -
PGPPI14: isotetradecanoyl-Phosphatidylglycerophosphate phosphohydrolase | Water + Phosphatidylglycerophosphate (12-methyltridecanoyl, iso-C14) => Phosphatidylglycerol (12-methyltridecanoyl, iso-C14) + hydrogenphosphate | cytosol | 3.1.3.27 | g.207114.CDS.1977 | -
PSSAI14: isotetradecanoyl-CDPdiacylglycerol-serine O-phosphatidyltransferase | CDP-1,2-diisotetradecanoylglycerol (12-methyl-tridecanoyl, iso-C14) + L-serine => CMP + proton + Phosphatidylserine (12-methyl-tridecanoyl, iso-C14) | cytosol | 2.7.8.8 | g.207114.CDS.2048 | -
PSDI14: isotetradecanoyl-phosphatidylserine decarboxylase | proton + Phosphatidylserine (12-methyl-tridecanoyl, iso-C14) => Carbon dioxide + Phosphatidylethanolamine (12-methyl-tridecanoyl, iso-C14) | cytosol | 4.1.1.65 | g.207114.CDS.2858 | -
G3PATI15: isopentadecanoyl-glycerol-3-phosphate O-acyltransferase | Glycerol 3-phosphate + proton + fa3coa,Iso-C15:0 CoA Isopentadecanoyl-CoA => 1-isopentadecanoyl-sn-glycerol 3-phosphate (13-methyl-tetradecanoyl, iso-C15) + Coenzyme A | cytosol | 2.3.1.15 | g.207114.CDS.2106 and g.207114.CDS.1281 | -
ACOAAGPATI15: isopentadecanoyl-1-acylglycerol-3-phosphate O-acyltransferase | 1-isopentadecanoyl-sn-glycerol 3-phosphate (13-methyl-tetradecanoyl, iso-C15) + fa3coa,Iso-C15:0 CoA Isopentadecanoyl-CoA => Coenzyme A + proton + 1,2-diisopentadecanoyl-sn-glycerol 3-phosphate (13-methyl-tetradecanoyl, iso-C15) | cytosol | 2.3.1.51 | g.207114.CDS.2372 or g.207114.CDS.1432 | -
DASYNI15: isopentadecanoyl-phosphatidate cytidylyltransferase | CTP + proton + 1,2-diisopentadecanoyl-sn-glycerol 3-phosphate (13-methyl-tetradecanoyl, iso-C15) => CDP-1,2-diisopentadecanoylglycerol (13-methyl-tetradecanoyl, iso-C15) + Diphosphate | cytosol | 2.7.7.41 | g.207114.CDS.313 | -
PGSAI15: isopentadecanoyl-CDPdiacylglycerolsn-glycerol-3-phosphate 3-phosphatidyltransferase | CDP-1,2-diisopentadecanoylglycerol (13-methyl-tetradecanoyl, iso-C15) + Glycerol 3-phosphate => CMP + proton + Phosphatidylglycerophosphate (13-methyltetradecanoyl, iso-C15) | cytosol | 2.7.8.5 | g.207114.CDS.1518 | -
PGPPI15: isopentadecanoyl-Phosphatidylglycerophosphate phosphohydrolase | Water + Phosphatidylglycerophosphate (13-methyltetradecanoyl, iso-C15) => Phosphatidylglycerol (13-methyltetradecanoyl, iso-C15) + hydrogenphosphate | cytosol | 3.1.3.27 | g.207114.CDS.1977 | -
PSSAI15: isopentadecanoyl-CDPdiacylglycerol-serine O-phosphatidyltransferase | CDP-1,2-diisopentadecanoylglycerol (13-methyl-tetradecanoyl, iso-C15) + L-serine => CMP + proton + Phosphatidylserine (13-methyl-tetradecanoyl, iso-C15) | cytosol | 2.7.8.8 | g.207114.CDS.2048 | -
PSDI15: isopentadecanoyl-phosphatidylserine decarboxylase | proton + Phosphatidylserine (13-methyl-tetradecanoyl, iso-C15) => Carbon dioxide + Phosphatidylethanolamine (13-methyl-tetradecanoyl, iso-C15) | cytosol | 4.1.1.65 | g.207114.CDS.2858 | -
G3PATI16: isohexadecanoyl-glycerol-3-phosphate O-acyltransferase | Glycerol 3-phosphate + proton + fa6coa,Iso-C16:0 CoA Isohexadecanoyl-CoA => 1-isohexadecanoyl-sn-glycerol 3-phosphate (14-methyl-pentadecanoyl, iso-C16) + Coenzyme A | cytosol | 2.3.1.15 | g.207114.CDS.2106 and g.207114.CDS.1281 | -
ACOAAGPATI16: isohexadecanoyl-1-acylglycerol-3-phosphate O-acyltransferase | 1-isohexadecanoyl-sn-glycerol 3-phosphate (14-methyl-pentadecanoyl, iso-C16) + fa6coa,Iso-C16:0 CoA Isohexadecanoyl-CoA => Coenzyme A + proton + 1,2-diisohexadecanoyl-sn-glycerol 3-phosphate (14-methyl-pentadecanoyl, iso-C16) | cytosol | 2.3.1.51 | g.207114.CDS.2372 or g.207114.CDS.1432 | -
DASYNI16: isohexadecanoyl-phosphatidate cytidylyltransferase | CTP + proton + 1,2-diisohexadecanoyl-sn-glycerol 3-phosphate (14-methyl-pentadecanoyl, iso-C16) => CDP-1,2-diisohexadecanoylglycerol (14-methyl-pentadecanoyl, iso-C16) + Diphosphate | cytosol | 2.7.7.41 | g.207114.CDS.313 | -
PGSAI16: isohexadecanoyl-CDPdiacylglycerolsn-glycerol-3-phosphate 3-phosphatidyltransferase | CDP-1,2-diisohexadecanoylglycerol (14-methyl-pentadecanoyl, iso-C16) + Glycerol 3-phosphate => CMP + proton + Phosphatidylglycerophosphate (14-methylpentadecanoyl, iso-C16) | cytosol | 2.7.8.5 | g.207114.CDS.1518 | -
PGPPI16: isohexadecanoyl-Phosphatidylglycerophosphate phosphohydrolase | Water + Phosphatidylglycerophosphate (14-methylpentadecanoyl, iso-C16) => Phosphatidylglycerol (14-methylpentadecanoyl, iso-C16) + hydrogenphosphate | cytosol | 3.1.3.27 | g.207114.CDS.1977 | -
PSSAI16: isohexadecanoyl-CDPdiacylglycerol-serine O-phosphatidyltransferase | CDP-1,2-diisohexadecanoylglycerol (14-methyl-pentadecanoyl, iso-C16) + L-serine => CMP + proton + Phosphatidylserine (14-methyl-pentadecanoyl, iso-C16) | cytosol | 2.7.8.8 | g.207114.CDS.2048 | -
PSDI16: isohexadecanoyl-phosphatidylserine decarboxylase | proton + Phosphatidylserine (14-methyl-pentadecanoyl, iso-C16) => Carbon dioxide + Phosphatidylethanolamine (14-methyl-pentadecanoyl, iso-C16) | cytosol | 4.1.1.65 | g.207114.CDS.2858 | -
G3PATI17: isoheptadecanoyl-glycerol-3-phosphate O-acyltransferase | Glycerol 3-phosphate + fa11coa, Iso-C17:0 CoA Isoheptadecanoyl-CoA => 1-isoheptadecanoyl-sn-glycerol 3-phosphate (15-methyl-hexadecanoyl, iso-C17) + Coenzyme A | cytosol | 2.3.1.15 | g.207114.CDS.1281 and g.207114.CDS.2106 | -
ACOAAGPATI17: isoheptadecanoyl-1-acylglycerol-3-phosphate O-acyltransferase | 1-isoheptadecanoyl-sn-glycerol 3-phosphate (15-methyl-hexadecanoyl, iso-C17) + fa11coa, Iso-C17:0 CoA Isoheptadecanoyl-CoA => Coenzyme A + 1,2-diisoheptadecanoyl-sn-glycerol 3-phosphate (15-methyl-hexadecanoyl, iso-C17) | cytosol | 2.3.1.51 | g.207114.CDS.2372 or g.207114.CDS.1432 | -
DASYNI17: isoheptadecanoyl-phosphatidate cytidylyltransferase | CTP + proton + 1,2-diisoheptadecanoyl-sn-glycerol 3-phosphate (15-methyl-hexadecanoyl, iso-C17) => CDP-1,2-diisoheptadecanoylglycerol (15-methyl-hexadecanoyl, iso-C17) + Diphosphate | cytosol | 2.7.7.41 | g.207114.CDS.313 | -
PGSAI17: isoheptadecanoyl-CDPdiacylglycerolsn-glycerol-3-phosphate 3-phosphatidyltransferase | CDP-1,2-diisoheptadecanoylglycerol (15-methyl-hexadecanoyl, iso-C17) + Glycerol 3-phosphate => CMP + proton + Phosphatidylglycerophosphate (15-methyl-hexadecanoyl, iso-C17) | cytosol | 2.7.8.5 | g.207114.CDS.1518 | -
PGPPI17: isoheptadecanoyl-Phosphatidylglycerophosphate phosphohydrolase | Water + Phosphatidylglycerophosphate (15-methyl-hexadecanoyl, iso-C17) => Phosphatidylglycerol (15-methyl-hexadecanoyl, iso-C17) + hydrogenphosphate | cytosol | 3.1.3.27 | g.207114.CDS.1977 | -
PSSAI17: isoheptadecanoyl-CDPdiacylglycerol-serine O-phosphatidyltransferase | CDP-1,2-diisoheptadecanoylglycerol (15-methyl-hexadecanoyl, iso-C17) + L-serine => CMP + proton + Phosphatidylserine (15-methyl-hexadecanoyl, iso-C17) | cytosol | 2.7.8.8 | g.207114.CDS.2048 | -
PSDI17: isoheptadecanoyl-phosphatidylserine decarboxylase | proton + Phosphatidylserine (15-methyl-hexadecanoyl, iso-C17) => Carbon dioxide + Phosphatidylethanolamine (15-methyl-hexadecanoyl, iso-C17) | cytosol | 4.1.1.65 | g.207114.CDS.2858 | -
G3PD1: Glycerol-3-Phosphate Dehydrogenase (NAD) | Glycerol 3-phosphate + Nicotinamide adenine dinucleotide <=> Dihydroxyacetone phosphate + proton + Nicotinamide adenine dinucleotide - reduced | cytosol | 1.1.1.94 | g.207114.CDS.604 or g.207114.CDS.604 | -
ALKP: Alkaline Phosphatase | Dihydroxyacetone phosphate + Water => glycerone + hydrogenphosphate | cytosol | 3.1.3.1 | g.207114.CDS.2787 | -
G3PD2: glycerol-3-phosphate dehydrogenase (NADP) | Glycerol 3-phosphate + Nicotinamide adenine dinucleotide phosphate => Dihydroxyacetone phosphate + proton + Nicotinamide adenine dinucleotide phosphate - reduced | cytosol | 1.1.1.94 | g.207114.CDS.604 or g.207114.CDS.604 | -
G3PD5: glycerol-3-phosphate dehydrogenase (ubiquinone-8) | Glycerol 3-phosphate + Ubiquinone-8 => Dihydroxyacetone phosphate + Ubiquinol-8 | cytosol | 1.1.99.5 | g.207114.CDS.2445 and g.207114.CDS.2324 | -
G3PD6: glycerol-3-phosphate dehydrogenase (menaquinone-8) | Glycerol 3-phosphate + Menaquinone 8 => Dihydroxyacetone phosphate + Menaquinol 8 | cytosol | 1.1.99.5 | g.207114.CDS.2445 and g.207114.CDS.2324 | -
G3PD7: glycerol-3-phosphate dehydrogenase (demethylmenaquinone-8) | 2-Demethylmenaquinone 8 + Glycerol 3-phosphate => 2-Demethylmenaquinol 8 + Dihydroxyacetone phosphate | cytosol | 1.1.99.5 | g.207114.CDS.2445 and g.207114.CDS.2324 | -
G3PD8i: glycerol 3 phosphate dehydrogenase FAD irreversible | Flavin adenine dinucleotide oxidized + Glycerol 3-phosphate => Dihydroxyacetone phosphate + Flavin adenine dinucleotide reduced | cytosol | - | g.207114.CDS.2445 or g.207114.CDS.2324 | -
PSSA140: Phosphatidylserine syntase (n-C14:0) | CDP-1,2-ditetradecanoylglycerol + L-serine => CMP + proton + phosphatidylserine (ditetradecanoyl, n-C14:0) | cytosol | 2.7.8.8 | g.207114.CDS.2048 | -
PSD140: Phosphatidylserine decarboxylase (n-C14:0) | proton + phosphatidylserine (ditetradecanoyl, n-C14:0) => Carbon dioxide + phosphatidylethanolamine (ditetradecanoyl, n-C14:0) | cytosol | 4.1.1.65 | g.207114.CDS.2858 | -
DAGK120: diacylglycerol kinase (n-C12:0) | 1,2-Diacyl-sn-glycerol (didodecanoyl, n-C12:0) + ATP => ADP + proton + 1,2-didodecanoyl-sn-glycerol 3-phosphate | cytosol | 2.7.1.107 | g.207114.CDS.2285 | -
DAGK140: diacylglycerol kinase (n-C14:0) | 1,2-Diacyl-sn-glycerol (ditetradecanoyl, n-C14:0) + ATP => ADP + proton + 1,2-ditetradecanoyl-sn-glycerol 3-phosphate | cytosol | 2.7.1.107 | g.207114.CDS.2285 | -
DAGK141: diacylglycerol kinase (n-C14:1) | 1,2-Diacyl-sn-glycerol (ditetradec-7-enoyl, n-C14:1) + ATP => ADP + proton + 1,2-ditetradec-7-enoyl-sn-glycerol 3-phosphate | cytosol | 2.7.1.107 | g.207114.CDS.2285 | -
DAGK160: diacylglycerol kinase (n-C16:0) | 1,2-Diacyl-sn-glycerol (dihexadecanoyl, n-C16:0) + ATP => ADP + proton + 1,2-dihexadecanoyl-sn-glycerol 3-phosphate | cytosol | 2.7.1.107 | g.207114.CDS.2285 | -
DAGK161: diacylglycerol kinase (n-C16:1) | 1,2-Diacyl-sn-glycerol (dihexadec-9-enoyl, n-C16:1) + ATP => ADP + proton + 1,2-dihexadec-9-enoyl-sn-glycerol 3-phosphate | cytosol | 2.7.1.107 | g.207114.CDS.2285 | -
DAGK180: diacylglycerol kinase (n-C18:0) | 1,2-Diacyl-sn-glycerol (dioctadecanoyl, n-C18:0) + ATP => ADP + proton + 1,2-dioctadecanoyl-sn-glycerol 3-phosphate | cytosol | 2.7.1.107 | g.207114.CDS.2285 | -
DAGK181: diacylglycerol kinase (n-C18:1) | 1,2-Diacyl-sn-glycerol (dioctadec-11-enoyl, n-C18:1) + ATP => ADP + proton + 1,2-dioctadec-11-enoyl-sn-glycerol 3-phosphate | cytosol | 2.7.1.107 | g.207114.CDS.2285 | -
IAHDGK: anteisoheptadecanoyl-Diacylglycerol kinase | 1,2-Dianteisoheptadecanoyl-sn-glycerol + ATP => ADP + proton + 1,2-dianteisoheptadecanoyl-sn-glycerol 3-phosphate (14-methyl-hexadecanoyl, anteiso-C17) | cytosol | 2.7.1.107 | g.207114.CDS.2285 | -
IAPDGK: anteisopentadecanoyl-Diacylglycerol kinase | 1,2-Dianteisopentadecanoyl-sn-glycerol + ATP => ADP + proton + 1,2-dianteisopentadecanoyl-sn-glycerol 3-phosphate (12-methyl-tetradecanoyl, anteiso-C15) | cytosol | 2.7.1.107 | g.207114.CDS.2285 | -
IHDGK: isoheptadecanoyl-Diacylglycerol kinase | 1,2-Diisoheptadecanoyl-sn-glycerol + ATP => ADP + proton + 1,2-diisoheptadecanoyl-sn-glycerol 3-phosphate (15-methyl-hexadecanoyl, iso-C17) | cytosol | 2.7.1.107 | g.207114.CDS.2285 | -
IHXDGK: isohexadecanoyl-Diacylglycerol kinase | 1,2-Diisohexadecanoyl-sn-glycerol + ATP => ADP + proton + 1,2-diisohexadecanoyl-sn-glycerol 3-phosphate (14-methyl-pentadecanoyl, iso-C16) | cytosol | 2.7.1.107 | g.207114.CDS.2285 | -
IPDGK: isopentadecanoyl-Diacylglycerol kinase | 1,2-Diisopentadecanoyl-sn-glycerol + ATP => ADP + proton + 1,2-diisopentadecanoyl-sn-glycerol 3-phosphate (13-methyl-tetradecanoyl, iso-C15) | cytosol | 2.7.1.107 | g.207114.CDS.2285 | -
ITDGK: isotetradecanoyl-Diacylglycerol kinase | 1,2-Diisotetradecanoyl-sn-glycerol + ATP => ADP + proton + 1,2-diisotetradecanoyl-sn-glycerol 3-phosphate (12-methyl-tridecanoyl, iso-C14) | cytosol | 2.7.1.107 | g.207114.CDS.2285 | -
LPLIPAL1E120: Lysophospholipase L1 (2-acylglycerophosphoethanolamine, n-C12:0) | 1-Acyl-sn-glycero-3-phosphoethanolamine (n-C12:0) + Water => laurate + sn-Glycero-3-phosphoethanolamine + proton | cytosol | 3.1.1.5 | g.207114.CDS.2852 | -
LPLIPAL1E140: Lysophospholipase L1 (2-acylglycerophosphoethanolamine, n-C14:0) | 1-Acyl-sn-glycero-3-phosphoethanolamine (n-C14:0) + Water => sn-Glycero-3-phosphoethanolamine + proton + tetradecanoate (n-C14:0) | cytosol | 3.1.1.5 | g.207114.CDS.2852 | -
LPLIPAL1E141: Lysophospholipase L1 (2-acylglycerophosphoethanolamine, n-C14:1) | 1-Acyl-sn-glycero-3-phosphoethanolamine (n-C14:1) + Water => sn-Glycero-3-phosphoethanolamine + proton + tetradecenoate (n-C14:1) | cytosol | 3.1.1.5 | g.207114.CDS.2852 | -
LPLIPAL1E160: Lysophospholipase L1 (2-acylglycerophosphoethanolamine, n-C16:0) | 1-Acyl-sn-glycero-3-phosphoethanolamine (n-C16:0) + Water => sn-Glycero-3-phosphoethanolamine + proton + Hexadecanoate (n-C16:0) | cytosol | 3.1.1.5 | g.207114.CDS.2852 | -
LPLIPAL1E161: Lysophospholipase L1 (2-acylglycerophosphoethanolamine, n-C16:1) | 1-Acyl-sn-glycero-3-phosphoethanolamine (n-C16:1) + Water => sn-Glycero-3-phosphoethanolamine + proton + Hexadecenoate (n-C16:1) | cytosol | 3.1.1.5 | g.207114.CDS.2852 | -
LPLIPAL1E180: Lysophospholipase L1 (2-acylglycerophosphoethanolamine, n-C18:0) | 1-Acyl-sn-glycero-3-phosphoethanolamine (n-C18:0) + Water => sn-Glycero-3-phosphoethanolamine + proton + octadecanoate (n-C18:0) | cytosol | 3.1.1.5 | g.207114.CDS.2852 | -
LPLIPAL1E181: Lysophospholipase L1 (2-acylglycerophosphoethanolamine, n-C18:1) | 1-Acyl-sn-glycero-3-phosphoethanolamine (n-C18:1) + Water => sn-Glycero-3-phosphoethanolamine + proton + octadecenoate (n-C18:1) | cytosol | 3.1.1.5 | g.207114.CDS.2852 | -
LPLIPAL1G120: Lysophospholipase L1 (2-acylglycerophosphoglycerol, n-C12:0) | 1-Acyl-sn-glycero-3-phosphoglycerol (n-C12:0) + Water => laurate + Glycerophosphoglycerol + proton | cytosol | 3.1.1.5 | g.207114.CDS.2852 | -
LPLIPAL1G140: Lysophospholipase L1 (2-acylglycerophosphoglycerol, n-C14:0) | 1-Acyl-sn-glycero-3-phosphoglycerol (n-C14:0) + Water => Glycerophosphoglycerol + proton + tetradecanoate (n-C14:0) | cytosol | 3.1.1.5 | g.207114.CDS.2852 | -
LPLIPAL1G141: Lysophospholipase L1 (2-acylglycerophosphoglycerol, n-C14:1) | 1-Acyl-sn-glycero-3-phosphoglycerol (n-C14:1) + Water => Glycerophosphoglycerol + proton + tetradecenoate (n-C14:1) | cytosol | 3.1.1.5 | g.207114.CDS.2852 | -
LPLIPAL1G160: Lysophospholipase L1 (2-acylglycerophosphoglycerol, n-C16:0) | 1-Acyl-sn-glycero-3-phosphoglycerol (n-C16:0) + Water => Glycerophosphoglycerol + proton + Hexadecanoate (n-C16:0) | cytosol | 3.1.1.5 | g.207114.CDS.2852 | -
LPLIPAL1G161: Lysophospholipase L1 (2-acylglycerophosphoglycerol, n-C16:1) | 1-Acyl-sn-glycero-3-phosphoglycerol (n-C16:1) + Water => Glycerophosphoglycerol + proton + Hexadecenoate (n-C16:1) | cytosol | 3.1.1.5 | g.207114.CDS.2852 | -
LPLIPAL1G180: Lysophospholipase L1 (2-acylglycerophosphoglycerol, n-C18:0) | 1-Acyl-sn-glycero-3-phosphoglycerol (n-C18:0) + Water => Glycerophosphoglycerol + proton + octadecanoate (n-C18:0) | cytosol | 3.1.1.5 | g.207114.CDS.2852 | -
LPLIPAL1G181: Lysophospholipase L1 (2-acylglycerophosphoglycerol, n-C18:1) | 1-Acyl-sn-glycero-3-phosphoglycerol (n-C18:1) + Water => Glycerophosphoglycerol + proton + octadecenoate (n-C18:1) | cytosol | 3.1.1.5 | g.207114.CDS.2852 | -
LPLIPAL2A120: Lysophospholipase L2 (2-acylglycerophosphotidate, n-C12:0) | 2-dodecanoyl-sn-glycerol 3-phosphate + Water => laurate + Glycerol 3-phosphate + 2 proton | cytosol | 3.1.1.5 | g.207114.CDS.2852 | -
LPLIPAL2A140: Lysophospholipase L2 (2-acylglycerophosphotidate, n-C14:0) | 2-tetradecanoyl-sn-glycerol 3-phosphate + Water => Glycerol 3-phosphate + 2 proton + tetradecanoate (n-C14:0) | cytosol | 3.1.1.5 | g.207114.CDS.2852 | -
LPLIPAL2A141: Lysophospholipase L2 (2-acylglycerophosphotidate, n-C14:1) | 2-tetradec-7-enoyl-sn-glycerol 3-phosphate + Water => Glycerol 3-phosphate + 2 proton + tetradecenoate (n-C14:1) | cytosol | 3.1.1.5 | g.207114.CDS.2852 | -
LPLIPAL2A160: Lysophospholipase L2 (2-acylglycerophosphotidate, n-C16:0) | 2-hexadecanoyl-sn-glycerol 3-phosphate + Water => Glycerol 3-phosphate + 2 proton + Hexadecanoate (n-C16:0) | cytosol | 3.1.1.5 | g.207114.CDS.2852 | -
LPLIPAL2A161: Lysophospholipase L2 (2-acylglycerophosphotidate, n-C16:1) | 2-hexadec-9-enoyl-sn-glycerol 3-phosphate + Water => Glycerol 3-phosphate + 2 proton + Hexadecenoate (n-C16:1) | cytosol | 3.1.1.5 | g.207114.CDS.2852 | -
LPLIPAL2A180: Lysophospholipase L2 (2-acylglycerophosphotidate, n-C18:0) | 2-octadecanoyl-sn-glycerol 3-phosphate + Water => Glycerol 3-phosphate + 2 proton + octadecanoate (n-C18:0) | cytosol | 3.1.1.5 | g.207114.CDS.2852 | -
LPLIPAL2A181: Lysophospholipase L2 (2-acylglycerophosphotidate, n-C18:1) | 2-octadec-11-enoyl-sn-glycerol 3-phosphate + Water => Glycerol 3-phosphate + 2 proton + octadecenoate (n-C18:1) | cytosol | 3.1.1.5 | g.207114.CDS.2852 | -
LPLIPAL2E120: Lysophospholipase L2 (2-acylglycerophosphoethanolamine, n-C12:0) | 2-Acyl-sn-glycero-3-phosphoethanolamine (n-C12:0) + Water => laurate + sn-Glycero-3-phosphoethanolamine + proton | cytosol | 3.1.1.5 | g.207114.CDS.2852 | -
LPLIPAL2E140: Lysophospholipase L2 (2-acylglycerophosphoethanolamine, n-C14:0) | 2-Acyl-sn-glycero-3-phosphoethanolamine (n-C14:0) + Water => sn-Glycero-3-phosphoethanolamine + proton + tetradecanoate (n-C14:0) | cytosol | 3.1.1.5 | g.207114.CDS.2852 | -
LPLIPAL2E141: Lysophospholipase L2 (2-acylglycerophosphoethanolamine, n-C14:1) | 2-Acyl-sn-glycero-3-phosphoethanolamine (n-C14:1) + Water => sn-Glycero-3-phosphoethanolamine + proton + tetradecenoate (n-C14:1) | cytosol | 3.1.1.5 | g.207114.CDS.2852 | -
LPLIPAL2E160: Lysophospholipase L2 (2-acylglycerophosphoethanolamine, n-C16:0) | 2-Acyl-sn-glycero-3-phosphoethanolamine (n-C16:0) + Water => sn-Glycero-3-phosphoethanolamine + proton + Hexadecanoate (n-C16:0) | cytosol | 3.1.1.5 | g.207114.CDS.2852 | -
LPLIPAL2E161: Lysophospholipase L2 (2-acylglycerophosphoethanolamine, n-C16:1) | 2-Acyl-sn-glycero-3-phosphoethanolamine (n-C16:1) + Water => sn-Glycero-3-phosphoethanolamine + proton + Hexadecenoate (n-C16:1) | cytosol | 3.1.1.5 | g.207114.CDS.2852 | -
LPLIPAL2E180: Lysophospholipase L2 (2-acylglycerophosphoethanolamine, n-C18:0) | 2-Acyl-sn-glycero-3-phosphoethanolamine (n-C18:0) + Water => sn-Glycero-3-phosphoethanolamine + proton + octadecanoate (n-C18:0) | cytosol | 3.1.1.5 | g.207114.CDS.2852 | -
LPLIPAL2E181: Lysophospholipase L2 (2-acylglycerophosphoethanolamine, n-C18:1) | 2-Acyl-sn-glycero-3-phosphoethanolamine (n-C18:1) + Water => sn-Glycero-3-phosphoethanolamine + proton + octadecenoate (n-C18:1) | cytosol | 3.1.1.5 | g.207114.CDS.2852 | -
LPLIPAL2G120: Lysophospholipase L2 (2-acylglycerophosphoglycerol, n-C12:0) | 2-Acyl-sn-glycero-3-phosphoglycerol (n-C12:0) + Water => laurate + Glycerophosphoglycerol + proton | cytosol | 3.1.1.5 | g.207114.CDS.2852 | -
LPLIPAL2G140: Lysophospholipase L2 (2-acylglycerophosphoglycerol, n-C14:0) | 2-Acyl-sn-glycero-3-phosphoglycerol (n-C14:0) + Water => Glycerophosphoglycerol + proton + tetradecanoate (n-C14:0) | cytosol | 3.1.1.5 | g.207114.CDS.2852 | -
LPLIPAL2G141: Lysophospholipase L2 (2-acylglycerophosphoglycerol, n-C14:1) | 2-Acyl-sn-glycero-3-phosphoglycerol (n-C14:1) + Water => Glycerophosphoglycerol + proton + tetradecenoate (n-C14:1) | cytosol | 3.1.1.5 | g.207114.CDS.2852 | -
LPLIPAL2G160: Lysophospholipase L2 (2-acylglycerophosphoglycerol, n-C16:0) | 2-Acyl-sn-glycero-3-phosphoglycerol (n-C16:0) + Water => Glycerophosphoglycerol + proton + Hexadecanoate (n-C16:0) | cytosol | 3.1.1.5 | g.207114.CDS.2852 | -
LPLIPAL2G161: Lysophospholipase L2 (2-acylglycerophosphoglycerol, n-C16:1) | 2-Acyl-sn-glycero-3-phosphoglycerol (n-C16:1) + Water => Glycerophosphoglycerol + proton + Hexadecenoate (n-C16:1) | cytosol | 3.1.1.5 | g.207114.CDS.2852 | -
LPLIPAL2G180: Lysophospholipase L2 (2-acylglycerophosphoglycerol, n-C18:0) | 2-Acyl-sn-glycero-3-phosphoglycerol (n-C18:0) + Water => Glycerophosphoglycerol + proton + octadecanoate (n-C18:0) | cytosol | 3.1.1.5 | g.207114.CDS.2852 | -
LPLIPAL2G181: Lysophospholipase L2 (2-acylglycerophosphoglycerol, n-C18:1) | 2-Acyl-sn-glycero-3-phosphoglycerol (n-C18:1) + Water => Glycerophosphoglycerol + proton + octadecenoate (n-C18:1) | cytosol | 3.1.1.5 | g.207114.CDS.2852 | -
PETHCT: Phosphoethanolamine Cytidyltransferase | CTP + O-phosphonatoethanaminium(1-) + proton => CDP-ethanolamine(1-) + Diphosphate | cytosol | 2.7.7.14 | g.207114.CDS.831 | -